External stimuli response > light > UV-B light
Medicago truncatula, MapMan bin assignment (PLAZA 5.0)

Identifier: 26.1.3
Parent bin: External stimuli response > light
Child terms with annotated genes: External stimuli response > light > UV-B light > photoreceptor (UVR8) (3); External stimuli response > light > UV-B light > transcriptional regulator (HY5) (2)

External stimuli response > light > UV-B light > photoreceptor (UVR8) (3):
Medtr0095s0070 Medtr3g096780 Medtr8g094410

External stimuli response > light > UV-B light > transcriptional regulator (HY5) (2):
Medtr7g057160 Medtr3g436010
